# C5-Branched dibasic acid metabolism - Verticillium alfalfae
KEGG pathway val00660
Organism: Verticillium alfalfae (Eukaryotes > Fungi > Ascomycetes > Sordariomycetes)
Genes are placed on KEGG's reference pathway by orthology. The organism may not use every step.
Class: Metabolism > Carbohydrate metabolism

## Reactions
  D-erythro-3-Methylmalate <=> 2-Oxobutanoate. 2-Oxobutanoate + CO2 + NADH + H+ <=> D-erythro-3-Methylmalate + NAD+ (R00994, EC 1.1.1.85). Catalysed by 3-isopropylmalate dehydrogenase: VDBG_08810, VDBG_10025.
  Pyruvate => (S)-2-Acetolactate. (S)-2-Acetolactate + CO2 <=> 2 Pyruvate (R00226, EC 2.2.1.6). Catalysed by acetolactate synthase I/II/III large subunit: VDBG_01377; acetolactate synthase I/III small subunit: VDBG_01594.
  (3S)-Citramalyl-CoA <=> Pyruvate. (3S)-Citramalyl-CoA <=> Acetyl-CoA + Pyruvate (R00237, EC 4.1.3.25). Catalysed by (S)-citramalyl-CoA lyase: VDBG_06096.
